Target: RTN4
Organism: Homo sapiens
Evidence: text mining, prediction, high-throughput screens or automatic expansion of pathway diagrams; not curated as such by hand
Identifier: Q9NQC3
Protein name: Reticulon-4

Text-mined or predicted regulation:
MAPKAPK3 (MAP kinase-activated protein kinase 3) acts on RTN4 [Sparser; PMID 16095439, 22024359]
CSNK1E (Casein kinase I isoform epsilon) acts on RTN4 [NetworKIN; PMID 17570479]
CSNK2A2 (Casein kinase II subunit alpha') acts on RTN4 [NetworKIN; PMID 17570479]
EGF (Pro-epidermal growth factor) acts on RTN4 [BEL-Large-Corpus; PMID 17081983]
GSK3B (Glycogen synthase kinase-3 beta) acts on RTN4 [NetworKIN; PMID 17570479]
KCNA3 (Potassium voltage-gated channel subfamily A member 3) acts on RTN4 [Sparser; PMID 22024359]
MAPK10 (Mitogen-activated protein kinase 10) acts on RTN4 [NetworKIN; PMID 17570479]
MAPK8 (Mitogen-activated protein kinase 8) acts on RTN4 [NetworKIN; PMID 17570479]
CEBPG (CCAAT/enhancer-binding protein gamma) induces transcription of RTN4 [ARACNe-GTEx, ExTRI, ReMap, DoRothEA confidence C; PMID 15048083]
E2F4 (Transcription factor E2F4) regulates transcription of RTN4 [HTRIdb, PAZAR, DoRothEA confidence D; PMID 17531812]
Transcription factors without a cited paper, each regulates transcription of RTN4: ADNP, ARID2, ARID3A, ATF1, ATF3, ATF4, ATF7, BACH1, BACH2, BCL11A, BHLHE40, BMAL1, CDX2, CEBPD, CREB1, CREB3, CREM, E2F5, E2F7, ELF1, ELF3, ELK4, ERG, ETV1, ETV4, FOXJ2, FOXK2, FOXM1, FOXP1, FOXP2, GABPA, GATA1, GFI1B, GRHL2, GTF2B, HINFP, HMBOX1, HMGN3, HNF1B, HOXA9, IKZF1, IRF1, KLF1, KLF13, KLF4, KLF5, KLF6, KLF9, MAFB, MAFF, MAFG, MAFK, MAX, MAZ, MEF2A, MEIS1, MEIS2, MNT, MXI1, MYB, MYC, MYCN, MYOD1, NFE2, NFE2L2, NFIC, NR2F1, NR2F2, NR3C1, NR4A1, OTX2, PBX2, PBX3, PDX1, PKNOX1, PROX1, RELA, RUNX1, RUNX2, RUNX3, RXRA, SMAD3, SOX2, SOX6, SOX9, SP1, SREBF1, SRF, STAT3, STAT5A, TBP, TBX21, TCF12, TCF7L2, TEAD4, TERF1, TFAP4, TWIST1, USF2, VDR, YY1, ZBTB11, ZEB2, ZHX1, ZNF175, ZNF207, ZNF217, ZNF24, ZNF318, ZNF384, ZNF584, ZNF589, ZNF639, ZNF644, ZNF750, ZNF83 [ReMap, DoRothEA confidence D]; CEBPA [HOCOMOCO, PAZAR, ReMap, DoRothEA confidence B]; CEBPB, FOSL1, JUNB, NEUROD1 [HOCOMOCO, ReMap, DoRothEA confidence C]; CTCF, EGR1, ESR1, ETS1, FOXA1, HNF4A, TFAP2C [PAZAR, DoRothEA confidence D]; E2F2 [RegNetwork, TRED, DoRothEA confidence D]; FOS, SPI1 [ENCODE-proximal, HOCOMOCO, PAZAR, ReMap, DoRothEA confidence B]; FOSL2 [ENCODE-proximal, HOCOMOCO, JASPAR, ReMap, DoRothEA confidence C]; GATA2, GATA3, MITF, STAT1, TAL1, TP53 [PAZAR, ReMap, DoRothEA confidence B]; IRF4, IRF9, TCF7, USF1 [JASPAR, ReMap, DoRothEA confidence C]; JUN [ENCODE-proximal, ReMap, DoRothEA confidence D]; JUND [ENCODE-proximal, HOCOMOCO, ReMap, DoRothEA confidence C]; NFE2L1, PPARG, TEAD1 [ARACNe-GTEx, ReMap, DoRothEA confidence C]; PRDM14 [HOCOMOCO, PAZAR, DoRothEA confidence C]; ZBTB7A [ENCODE-proximal]; ZNF263 [ENCODE-proximal, PAZAR, DoRothEA confidence D]
Phosphorylation at Ser107 by MAPKAPK3 [Sparser; PMID 16095439, 22024359]; EGF [BEL-Large-Corpus; PMID 17081983]; KCNA3 [Sparser; PMID 22024359]
Phosphorylation at Ser836 by CSNK1E [KEA; PMID 17570479]; CSNK2A2 [KEA; PMID 17570479]